L-tryptophan biosynthesis in Kingella potus

Class: Amino-acid biosynthesis. Proteins placed by automatic annotation (unreviewed entries).

Sub-pathway: L-tryptophan from chorismate
Step 1 of 5: anthranilate synthase (EC 4.1.3.27). Genes: trpE (NCTC13336_00336, A0A377QZ44)
  chorismate + L-glutamine = anthranilate + pyruvate + L-glutamate + H(+) [RHEA:21732]
Step 2 of 5: anthranilate phosphoribosyltransferase (EC 2.4.2.18). Genes: trpD (NCTC13336_01600, A0A377R1H3)
  N-(5-phospho-beta-D-ribosyl)anthranilate + diphosphate = 5-phospho-alpha-D-ribose 1-diphosphate + anthranilate [RHEA:11768]
Step 3 of 5: phosphoribosylanthranilate isomerase (EC 5.3.1.24). Genes: trpF (NCTC13336_01066, A0A377R0R1)
  N-(5-phospho-beta-D-ribosyl)anthranilate = 1-(2-carboxyphenylamino)-1-deoxy-D-ribulose 5-phosphate [RHEA:21540]
Step 4 of 5: indole-3-glycerol-phosphate synthase (EC 4.1.1.48). Genes: trpC (NCTC13336_00608, A0A377R270)
  1-(2-carboxyphenylamino)-1-deoxy-D-ribulose 5-phosphate + H(+) = (1S,2R)-1-C-(indol-3-yl)glycerol 3-phosphate + CO2 + H2O [RHEA:23476]
Step 5 of 5: tryptophan synthase (EC 4.2.1.20). Genes: trpB (NCTC13336_01561, A0A377R310), trpA (NCTC13336_02085, A0A377R4J1)
  (1S,2R)-1-C-(indol-3-yl)glycerol 3-phosphate + L-serine = D-glyceraldehyde 3-phosphate + L-tryptophan + H2O [RHEA:10532]
